# Glycerophospholipid metabolism - Malaciobacter mytili
KEGG pathway amyt00564
Organism: Malaciobacter mytili (Prokaryotes > Bacteria > Campylobacterota > Malaciobacter)
Projected from a reference pathway through KEGG orthologs, so not all of it need apply to this organism.
Class: Metabolism > Lipid metabolism

Phosphatidylethanolamine (PE) biosynthesis, PA => PS => PE (module M00093, complete in this genome):
1. Phosphatidate => CDP-diacylglycerol. CTP + Phosphatidate <=> Diphosphate + CDP-diacylglycerol (R01799, EC 2.7.7.41). Catalysed by phosphatidate cytidylyltransferase: cdsA (AMYT_0249).
2. CDP-diacylglycerol => Phosphatidylserine. CDP-diacylglycerol + L-Serine <=> CMP + Phosphatidylserine (R01800, EC 2.7.8.8). Catalysed by CDP-diacylglycerol---serine O-phosphatidyltransferase: pssA (AMYT_1502).
3. Phosphatidylserine => Phosphatidylethanolamine. Phosphatidylserine <=> Phosphatidylethanolamine + CO2 (R02055, EC 4.1.1.65). Catalysed by phosphatidylserine decarboxylase: psd (AMYT_2566).

Further reactions:
1,2-Diacyl-sn-glycerol => Phosphatidate. ATP + 1,2-Diacyl-sn-glycerol <=> ADP + Phosphatidate (R02240, EC 2.7.1.107). Catalysed by diacylglycerol kinase (ATP): dgkA1 (AMYT_1970), dgkA2 (AMYT_2763).
Phosphatidylcholine => 1-Acyl-sn-glycero-3-phosphocholine. Phosphatidylcholine + H2O <=> 1-Acyl-sn-glycero-3-phosphocholine + Fatty acid (R01315, EC 3.1.1.4). Catalysed by phospholipase A1/A2: pldA (AMYT_1882).
Phosphatidylcholine => 2-Acyl-sn-glycero-3-phosphocholine. Phosphatidylcholine + H2O <=> 2-Acyl-sn-glycero-3-phosphocholine + Fatty acid (R01316, EC 3.1.1.32). Catalysed by phospholipase A1/A2: pldA.
sn-Glycero-3-phosphocholine => sn-Glycerol 3-phosphate + Choline. sn-Glycero-3-phosphocholine + H2O <=> Choline + sn-Glycerol 3-phosphate (R01030, EC 3.1.4.46). Catalysed by glycerophosphoryl diester phosphodiesterase: AMYT_1161.
sn-Glycerol 3-phosphate <=> Glycerone phosphate. sn-Glycerol 3-phosphate + NAD+ <=> Glycerone phosphate + NADH + H+ (R00842, EC 1.1.1.94). Catalysed by glycerol-3-phosphate dehydrogenase (NAD(P)+): gpsA (AMYT_0088).
1-Acyl-sn-glycerol 3-phosphate => Phosphatidate. Phosphatidate + CoA <=> 1-Acyl-sn-glycerol 3-phosphate + Acyl-CoA (R02241, EC 2.3.1.51). Catalysed by 1-acyl-sn-glycerol-3-phosphate acyltransferase: plsC (AMYT_0289).
sn-Glycerol 3-phosphate <=> Glycerone phosphate. sn-Glycerol 3-phosphate + NADP+ <=> Glycerone phosphate + NADPH + H+ (R00844, EC 1.1.1.94). Catalysed by glycerol-3-phosphate dehydrogenase (NAD(P)+): gpsA.
sn-Glycerol 3-phosphate <=> Glycerone phosphate. sn-Glycerol 3-phosphate + FAD <=> Glycerone phosphate + FADH2 (R00848, EC 1.1.5.3). Catalysed by glycerol-3-phosphate dehydrogenase: AMYT_1162.
sn-Glycerol 3-phosphate => 1-Acyl-sn-glycerol 3-phosphate. Acyl phosphate + sn-Glycerol 3-phosphate <=> 1-Acyl-sn-glycerol 3-phosphate + Orthophosphate (R12241, EC 2.3.1.275). Catalysed by acyl phosphate:glycerol-3-phosphate acyltransferase: plsY (AMYT_0340).
Phosphatidylserine => 2-Acyl-sn-glycero-3-phosphoserine. Phosphatidylserine + H2O <=> 2-Acyl-sn-glycero-3-phosphoserine + Fatty acid (R04034, EC 3.1.1.32). Catalysed by phospholipase A1/A2: pldA.
Phosphatidylethanolamine => 1-Acyl-sn-glycero-3-phosphoethanolamine. Phosphatidylethanolamine + H2O <=> 1-Acyl-sn-glycero-3-phosphoethanolamine + Fatty acid (R02053, EC 3.1.1.4). Catalysed by phospholipase A1/A2: pldA.
sn-Glycero-3-phosphoethanolamine => Ethanolamine + sn-Glycerol 3-phosphate. sn-Glycero-3-phosphoethanolamine + H2O <=> Ethanolamine + sn-Glycerol 3-phosphate (R01470, EC 3.1.4.46). Catalysed by glycerophosphoryl diester phosphodiesterase: AMYT_1161.
Phosphatidylethanolamine => 2-Acyl-sn-glycero-3-phosphoethanolamine. Phosphatidylethanolamine + H2O <=> 2-Acyl-sn-glycero-3-phosphoethanolamine + Fatty acid (R02054, EC 3.1.1.32). Catalysed by phospholipase A1/A2: pldA.
2-Acyl-sn-glycero-3-phosphoethanolamine => Phosphatidylethanolamine. Acyl-[acyl-carrier protein] + 2-Acyl-sn-glycero-3-phosphoethanolamine <=> Acyl-carrier protein + Phosphatidylethanolamine (R04864, EC 2.3.1.40). Catalysed by acyl-[acyl-carrier-protein]-phospholipid O-acyltransferase / long-chain-fatty-acid--[acyl-carrier-protein] ligase: aas (AMYT_2500).
CDP-diacylglycerol => Phosphatidylglycerophosphate. CDP-diacylglycerol + sn-Glycerol 3-phosphate <=> CMP + Phosphatidylglycerophosphate (R01801, EC 2.7.8.5). Catalysed by CDP-diacylglycerol---glycerol-3-phosphate 3-phosphatidyltransferase: pgsA (AMYT_1855).
Phosphatidylglycerophosphate => Phosphatidylglycerol. Phosphatidylglycerophosphate + H2O <=> Phosphatidylglycerol + Orthophosphate (R02029, EC 3.1.3.27). Catalysed by phosphatidylglycerophosphatase A: pgpA (AMYT_0158).

Modules complete in this genome:
Phosphatidylethanolamine (PE) biosynthesis, PA => PS => PE (M00093)
